# Nucleotide excision repair - Streptococcus pantholopis
KEGG pathway spat03420
Organism: Streptococcus pantholopis (Prokaryotes > Bacteria > Bacilli > Streptococcus)
Projected from a reference pathway through KEGG orthologs, so not all of it need apply to this organism.
Class: Genetic Information Processing > Replication and repair

Nucleotide excision repair (NER) is a mechanism to recognize and repair bulky DNA damage caused by compounds, environmental carcinogens, and exposure to UV-light. In humans hereditary defects in the NER pathway are linked to at least three diseases: xeroderma pigmentosum (XP), Cockayne syndrome (CS), and trichothiodystrophy (TTD). The repair of damaged DNA involves at least 30 polypeptides within two different sub-pathways of NER known as transcription-coupled repair (TCR-NER) and global genome repair (GGR-NER). TCR refers to the expedited repair of lesions located in the actively transcribed strand of genes by RNA polymerase II (RNAP II). In GGR-NER the first step of damage recognition involves XPC-hHR23B complex together with XPE complex (in prokaryotes, uvrAB complex). The following steps of GGR-NER and TCR-NER are similar.

## Genes
  A0O21_09690: transcription-repair coupling factor [K03723; EC 5.6.2.4]
  A0O21_00795: ABC-ATPase UvrA [K03701]
  A0O21_03365: excinuclease ABC subunit B [K03702]
  A0O21_05310: excinuclease ABC subunit C [K03703]
  A0O21_04920: ATP-dependent DNA helicase PcrA [K03657; EC 5.6.2.4]
  A0O21_08150: DNA polymerase I [K02335; EC 2.7.7.7]
  ligA (A0O21_06110): DNA ligase (NAD(+)) LigA [K01972; EC 6.5.1.2]
